Gut microbiome atlas model msp_1527: Amino sugar and nucleotide sugar metabolism
Organism: unclassified Lachnospiraceae (metagenomic species pangenome msp_1527)
11 reactions.
The model file names no subsystems; reactions are grouped by the subsystem or pathway that their identifiers have in BiGG, VMH, KEGG or MetaCyc, so a group may be only a fragment of its pathway.

1. Hexosaminidase, EC 3.2.1.52
   H2O + Chitobiose -> 2 N-Acetyl-D-glucosamine  (cytosol)

2. Protein-N(pai)-phosphohistidine:sugar N(pai)-phosphotransferase, EC 2.7.1.69
   H+ + N-Acetyl-D-glucosamine + Protein N-pros-phosphohistidine -> N-Acetyl-D-glucosamine 6-phosphate + Protein histidine  (cytosol)

3. N-Acetyl-D-glucosamine-6-phosphate amidohydrolase, EC 3.5.1.25
   H2O + N-Acetyl-D-glucosamine 6-phosphate -> Acetate + D-Glucosamine phosphate  (cytosol)

4. Acetyl-CoA:D-glucosamine-6-phosphate N-acetyltransferase, EC 2.3.1.4
   Acetyl-CoA + D-Glucosamine phosphate -> CoA + H+ + N-Acetyl-D-glucosamine 6-phosphate  (cytosol)

5. D-Glucosamine 1-phosphate 1,6-phosphomutase, EC 5.4.2.10, 5.4.2.2
   D-Glucosamine1-phosphate <-> D-Glucosamine phosphate  (cytosol)

6. Acetyl-CoA:D-glucosamine-1-phosphate N-acetyltransferase, EC 2.3.1.157, 2.3.1.4
   Acetyl-CoA + D-Glucosamine1-phosphate -> CoA + H+ + N-Acetyl-D-glucosamine1-phosphate  (cytosol)

7. UTP:N-acetyl-alpha-D-glucosamine-1-phosphate uridylyltransferase, EC 2.7.7.23
   UTP + N-Acetyl-D-glucosamine1-phosphate <-> PPi + UDP-N-acetylglucosamine  (cytosol)

8. Phosphoenolpyruvate:UDP-N-acetyl-D-glucosamine, EC 2.5.1.7
   UDP-N-acetylglucosamine + Phosphoenolpyruvate <-> Phosphate + H+ + UDP-N-acetylglucosamine enolpyruvate  (cytosol)

9. UDP-N-acetylmuramate:NADP+ oxidoreductase, EC 1.1.1.158
   NADH + H+ + UDP-N-acetylglucosamine enolpyruvate -> NAD + UDP-MurNAc  (cytosol)

10. UDP-N-acetylmuramate:NADP+ oxidoreductase, EC 1.1.1.158
   NADPH + H+ + UDP-N-acetylglucosamine enolpyruvate -> NADP + UDP-MurNAc  (cytosol)

11. rxn07476, EC 2.7.8.-
   Undecaprenylphosphate + UDP-L-Ara4FN <-> UDP + Undecaprenyl phosphate alpha-L-Ara4FN  (cytosol)